beta-Lactam resistance - Leptospira cinconiae
KEGG pathway lcin01501
Organism: Leptospira cinconiae (Prokaryotes > Bacteria > Spirochaetota > Leptospira)
Derived from the reference map by orthology, which does not show that the pathway is active here.
Only part of this genome's gene assignments is listed here.
Class: Human Diseases > Drug resistance: antimicrobial

The beta-lactam antibiotics are the most widely used group of antibiotics, which exert their effect by interfering with the structural crosslinking of peptidoglycans in bacterial cell walls. Over the past decades, a rapid increase in the number of beta-lactam-resistant clinical isolates is observed. Bacterial resistance to beta-lactam antibiotics can be achieved by any of the following strategies: producing inactivating enzymes called beta-lactamases, altering the beta-lactam targets of penicillin-binding proteins (PBPs), reducing transport of beta-lactams into the periplasmic space via changes in porins, and using the mechanisms for exclusion of beta-lactams by way of efflux pumps. Resistance may result from intrinsic properties of organisms, through gene mutations, and through plasmid- and transposon-specified genes.

## Interactions and regulation (reference wiring, genes placed by orthology)
  Key: -> activation, -| inhibition, => induced expression, =| repressed expression, --- binding, -+- dissociation, ..> indirect effect, -/- lost interaction, ... state change.
  bla -| beta-Lactam antibiotics
  beta-Lactam antibiotics -| AB3N61_03320 [mrcA]; AB3N61_04305 [tolC]

## Genes
  AB3N61_03320: penicillin-binding protein 1A [K05366; EC 2.4.99.28, 3.4.16.4]
  AB3N61_04305: TolC family protein [K12340]
  bla (AB3N61_02255): metallo-beta-lactamase class B [K17837; EC 3.5.2.6]
